Pathway: Aminobenzoate degradation - Streptomyces cadmiisoli
KEGG pathway scad00627
Organism: Streptomyces cadmiisoli (Prokaryotes > Bacteria > Actinomycetota > Streptomyces)
Projected from a reference pathway through KEGG orthologs, so not all of it need apply to this organism.
Class: Metabolism > Xenobiotics biodegradation and metabolism

Reactions:
- Anthranilate => Anthraniloyl-CoA. ATP + Anthranilate + CoA <=> AMP + Diphosphate + Anthraniloyl-CoA (R00982, EC 6.2.1.32). Catalysed by 2-aminobenzoate-CoA ligase: DN051_11005.
- Anthraniloyl-CoA => 2-Amino-5-oxocyclohex-1-enecarbonyl-CoA. Anthraniloyl-CoA + Oxygen + 2 NADH + 2 H+ <=> 2-Amino-5-oxocyclohex-1-enecarbonyl-CoA + H2O + 2 NAD+ (R03998, EC 1.14.13.40). Catalysed by anthraniloyl-CoA monooxygenase: DN051_11015.
- Anthraniloyl-CoA => 2-Amino-5-oxocyclohex-1-enecarbonyl-CoA. Anthraniloyl-CoA + Oxygen + 2 NADPH + 2 H+ <=> 2-Amino-5-oxocyclohex-1-enecarbonyl-CoA + H2O + 2 NADP+ (R03999, EC 1.14.13.40). Catalysed by anthraniloyl-CoA monooxygenase: DN051_11015.
- Benzoyl phosphate => Benzoate. Benzoyl phosphate + H2O <=> Benzoate + Orthophosphate (R01421, EC 3.6.1.7). Catalysed by acylphosphatase: DN051_12345.
- 4-Hydroxy-3-methoxy-benzaldehyde => Vanillate. 4-Hydroxy-3-methoxy-benzaldehyde + NAD+ + H2O <=> Vanillate + NADH + H+ (R05699, EC 1.2.1.67). Catalysed by vanillin dehydrogenase: DN051_10980.
- 3,4-Dihydroxybenzoate => 4-Carboxy-2-hydroxymuconate semialdehyde. 3,4-Dihydroxybenzoate + Oxygen <=> 4-Carboxy-2-hydroxymuconate semialdehyde (R01632, EC 1.13.11.8). Catalysed by protocatechuate 4,5-dioxygenase, beta chain: DN051_04005.
- 4-Hydroxyphenylglyoxylate => 4-Hydroxybenzaldehyde. 4-Hydroxyphenylglyoxylate <=> 4-Hydroxybenzaldehyde + CO2 (R02672, EC 4.1.1.7). Catalysed by benzoylformate decarboxylase: DN051_04380.
- alpha-Oxo-benzeneacetic acid => Benzaldehyde. alpha-Oxo-benzeneacetic acid <=> Benzaldehyde + CO2 (R01764, EC 4.1.1.7). Catalysed by benzoylformate decarboxylase: DN051_04380.
- Phenol => 4-Hydroxybenzoate. 4-Hydroxybenzoate <=> Phenol + CO2 (R01238, EC 4.1.1.61). Catalysed by flavin prenyltransferase: DN051_17590.
- Crotonoyl-CoA => (S)-3-Hydroxybutanoyl-CoA. (S)-3-Hydroxybutanoyl-CoA <=> Crotonoyl-CoA + H2O (R03026, EC 4.2.1.17). Catalysed by enoyl-CoA hydratase: DN051_12960.
- Benzonitrile => Benzoate. Benzonitrile + 2 H2O <=> Benzoate + Ammonia (R05591, EC 3.5.5.1). Catalysed by nitrilase: DN051_42735.
- Benzamide => Benzoate. Benzamide + H2O <=> Benzoate + Ammonia (R05590, EC 3.5.1.4). Catalysed by amidase: DN051_06545, DN051_07035, DN051_07330.
- 3-O-Methylgallate => 2-Pyrone-4,6-dicarboxylate. 3-O-Methylgallate + Oxygen <=> 2-Pyrone-4,6-dicarboxylate + Methanol (R04280, EC 1.13.11.8). Catalysed by protocatechuate 4,5-dioxygenase, beta chain: DN051_04005.
- Gallate => (1E)-4-Oxobut-1-ene-1,2,4-tricarboxylate. Gallate + Oxygen <=> (1E)-4-Oxobut-1-ene-1,2,4-tricarboxylate (R09565, EC 1.13.11.8). Catalysed by protocatechuate 4,5-dioxygenase, beta chain: DN051_04005.
- 3-O-Methylgallate => 4-Carboxy-2-hydroxy-6-methoxy-6-oxohexa-2,4-dienoate. 3-O-Methylgallate + Oxygen <=> 4-Carboxy-2-hydroxy-6-methoxy-6-oxohexa-2,4-dienoate (R09272, EC 1.13.11.8). Catalysed by protocatechuate 4,5-dioxygenase, beta chain: DN051_04005.
